Organism: Pseudonocardia autotrophica. Proteins placed by automatic annotation (unreviewed entries).

Sub-pathway: L-homoserine from L-aspartate
Step 1 of 3: aspartate kinase (EC 2.7.2.4). Genes: ask (BG845_03435, A0A1Y2MWY3)
  L-aspartate + ATP = 4-phospho-L-aspartate + ADP [RHEA:23776]
Step 2 of 3: aspartate-semialdehyde dehydrogenase (EC 1.2.1.11). Genes: asd (BG845_03434, A0A1Y2MXW7)
  L-aspartate 4-semialdehyde + phosphate + NADP(+) = 4-phospho-L-aspartate + NADPH + H(+) [RHEA:24284]
Step 3 of 3: homoserine dehydrogenase (EC 1.1.1.3). Genes: hom (BG845_00380, A0A1Y2N8N8)
  L-homoserine + NAD(+) = L-aspartate 4-semialdehyde + NADH + H(+) [RHEA:15757]
  L-homoserine + NADP(+) = L-aspartate 4-semialdehyde + NADPH + H(+) [RHEA:15761]

Sub-pathway: L-methionine from L-homocysteine (MetE route)
Step 1 of 1: 5-methyltetrahydropteroyltriglutamate--homocysteine S-methyltransferase (EC 2.1.1.14). Genes: metE (BG845_00156, A0A1Y2N982)
  5-methyltetrahydropteroyltri-L-glutamate + L-homocysteine = tetrahydropteroyltri-L-glutamate + L-methionine [RHEA:21196]

Sub-pathway: L-methionine from L-homocysteine (MetH route)
Step 1 of 1: methionine synthase (EC 2.1.1.13). Genes: metH (BG845_01988, A0A1Y2N317)
  (6S)-5-methyl-5,6,7,8-tetrahydrofolate + L-homocysteine = (6S)-5,6,7,8-tetrahydrofolate + L-methionine [RHEA:11172]

Sub-pathway: O-acetyl-L-homoserine from L-homoserine
Step 1 of 1: homoserine O-acetyltransferase (EC 2.3.1.31). Genes: metX_1 (BG845_02177, A0A1Y2N1E1)
  L-homoserine + acetyl-CoA = O-acetyl-L-homoserine + CoA [RHEA:13701]

Pathway: L-methionine biosynthesis via de novo pathway (amino-acid biosynthesis) in Pseudonocardia autotrophica.
